Organism: Talaromyces marneffei ATCC 18224. Proteins placed by automatic annotation (unreviewed entries).

Sub-pathway: acetoacetyl-CoA from succinyl-CoA
Step 1 of 1: 3-oxoacid CoA-transferase (EC 2.8.3.5). Genes: PMAA_080310 (B6QES6), PMAA_054760 (B6QKQ2), PMAA_014880 (B6QWA0)
  a 3-oxo acid + succinyl-CoA = a 3-oxoacyl-CoA + succinate [RHEA:24564]

Pathway: succinyl-CoA degradation (ketone metabolism) in Talaromyces marneffei ATCC 18224.
